Thiamine biosynthesis in Rummeliibacillus stabekisii PP9

Genome GCF_001617605.1 (Bacilli); 7 of 11 orthologous groups present.

- ThiD, Hydroxymethylpyrimidine/phosphomethylpyrimidine kinase (COG0351; EC 2.7.1.49;EC 2.7.4.7): ATY39_RS13150 (WP_066790477.1, 288 aa), ATY39_RS16535 (WP_066791644.1, 277 aa)
  4-amino-5-hydroxymethyl-2-methylpyrimidine + ATP = 4-amino-2-methyl-5-(phosphooxymethyl)pyrimidine + ADP + H(+); 4-amino-2-methyl-5-(phosphooxymethyl)pyrimidine + ATP = 4-amino-2-methyl-5-(diphosphooxymethyl)pyrimidine + ADP
- ThiS, Sulfur carrier protein ThiS (COG2104): ATY39_RS11665 (WP_066789966.1, 67 aa)
- ThiE, Thiamine monophosphate synthase (COG0352; EC 2.5.1.3): ATY39_RS11670 (WP_066789969.1, 207 aa), ATY39_RS13145 (WP_084246961.1, 210 aa)
  (1) 2-[(2R,5Z)-2-carboxy-4-methylthiazol-5(2H)-ylidene]ethyl phosphate + 4-amino-2-methyl-5-(diphosphooxymethyl)pyrimidine + 2 H(+) = thiamine phosphate + CO2 + diphosphate. (2) 2-(2-carboxy-4-methylthiazol-5-yl)ethyl phosphate + 4-amino-2-methyl-5-(diphosphooxymethyl)pyrimidine + 2 H(+) = thiamine phosphate + CO2 + diphosphate. (3) 4-methyl-5-(2-phosphooxyethyl)-thiazole + 4-amino-2-methyl-5-(diphosphooxymethyl)pyrimidine + H(+) = thiamine phosphate + diphosphate
- ThiI, Adenylyl- and sulfurtransferase ThiI (COG0301; EC 2.8.1.4): ATY39_RS09185 (WP_066788897.1, 400 aa)
  [ThiI sulfur-carrier protein]-S-sulfanyl-L-cysteine + a uridine in tRNA + 2 reduced [2Fe-2S]-[ferredoxin] + ATP + H(+) = [ThiI sulfur-carrier protein]-L-cysteine + a 4-thiouridine in tRNA + 2 oxidized [2Fe-2S]-[ferredoxin] + AMP + diphosphate
- ThiG, Thiazole synthase ThiGH, ThiG subunit (COG2022; EC 2.8.1.10): ATY39_RS11660 (WP_066789965.1, 255 aa)
  [ThiS sulfur-carrier protein]-C-terminal-Gly-aminoethanethioate + 2-iminoacetate + 1-deoxy-D-xylulose 5-phosphate = [ThiS sulfur-carrier protein]-C-terminal Gly-Gly + 2-[(2R,5Z)-2-carboxy-4-methylthiazol-5(2H)-ylidene]ethyl phosphate + 2 H2O + H(+)
- ThiM, Hydroxyethylthiazole kinase (COG2145; EC 2.7.1.50): ATY39_RS13155 (WP_066790479.1, 249 aa)
  5-(2-hydroxyethyl)-4-methylthiazole + ATP = 4-methyl-5-(2-phosphooxyethyl)-thiazole + ADP + H(+)
- ThiN, Thiamine pyrophosphokinase (COG1564; EC 2.7.6.2): ATY39_RS02415 (WP_066785317.1, 220 aa)
  thiamine + ATP = thiamine diphosphate + AMP + H(+)
Not found in this genome: ThiC (COG0422), ThiH (COG1060), ThiL (COG0611), ThiR (COG1992)
